# Tp5g01460 targets

Organism: Thellungiella parvula
Source: PlantRegMap
Method: promoter motif matches that lie in conserved elements or pass the FunTFBS conservation filter

Targets with a functional binding site (FunTFBS) (2):
Tp1g09310, Tp3g31630

Targets with a motif in a conserved element (49):
Tp5g27340, Tp7g35700, Tp7g07180, Tp6g25740, Tp1g23560, Tp7g20770, Tp3g32100, Tp1g17730, Tp1g35480, Tp2g07490, Tp5g21670, Tp2g07700, Tp1g01540, Tp3g05840, Tp4g27820, Tp5g05640, Tp1g00130, Tp1g00500, Tp5g32730, Tp6g26350, Tp1g13180, Tp2g14280, Tp5g30810, Tp1g38730, Tp6g31850,
Tp1g06960, Tp7g04760, Tp3g16990, Tp5g02220, Tp5g11810, Tp6g35900, Tp5g13890, Tp5g32010, Tp6g30930, Tp1g37790, Tp2g02890, Tp5g09900, Tp1g03650, Tp6g30400, Tp5g22910, Tp7g22500, Tp2g11300, Tp5g10670, Tp4g12370, Tp2g29440, Tp2g29450, Tp6g02450, Tp5g14370, Tp3g06690
